Drug metabolism - cytochrome P450 in Kluyveromyces marxianus
Subsystem of kma (Kluyveromyces_marxianus-GEM), a genome-scale metabolic model of Kluyveromyces marxianus. It holds 6 reactions and 10 genes.

- aldophosphamide + glutathione -> 4-glutathionyl cyclophosphamide + H2O in the cytoplasm. 4-glutathionyl cyclophosphamide hydrolase (EC 2.5.1.18), encoded by URE2_KLMA_50619.
- H+ + NADPH + oxygen + tamoxifen -> H2O + NADP(+) + tamoxifen N-oxide in the cytoplasm. R08266 C3 (Tamoxifen+Oxygen+NADPH+H+=>TamoxifenN-oxide+NADP++H2O), encoded by FMO1_KLMA_10464 or YUC8_KLMA_20781 or fmo1_KLMA_30019 or fmo1_KLMA_40153.
- aldophosphamide + H2O + NADP(+) <-> carboxyphosphamide + H+ + NADPH in the cytoplasm. R08283 C3 (Aldophosphamide+NADP++H2O<=>Carboxyphosphamide+NADPH+H+), encoded by ALD2_KLMA_20673 or ALD4_KLMA_50012 or ALD5_KLMA_40404 or ALD6_KLMA_10742 or aldA_KLMA_20672.
- aldophosphamide + H2O + NAD <-> carboxyphosphamide + H+ + NADH in the cytoplasm. R08282 C3 (Aldophosphamide+NAD++H2O<=>Carboxyphosphamide+NADH+H+), encoded by ALD2_KLMA_20673 or ALD4_KLMA_50012 or ALD5_KLMA_40404 or ALD6_KLMA_10742 or aldA_KLMA_20672.
- aldophosphamide + H2O + NAD <-> carboxyphosphamide + H+ + NADH in the mitochondrion. R08282 C4 (Aldophosphamide+NAD++H2O<=>Carboxyphosphamide+NADH+H+), encoded by ALD2_KLMA_20673 or ALD4_KLMA_50012 or ALD5_KLMA_40404 or ALD6_KLMA_10742 or aldA_KLMA_20672.
- aldophosphamide + H2O + NADP(+) <-> carboxyphosphamide + H+ + NADPH in the mitochondrion. R08283 C4 (Aldophosphamide+NADP++H2O<=>Carboxyphosphamide+NADPH+H+), encoded by ALD2_KLMA_20673 or ALD4_KLMA_50012 or ALD5_KLMA_40404 or ALD6_KLMA_10742 or aldA_KLMA_20672.

Genes: URE2_KLMA_50619, FMO1_KLMA_10464, YUC8_KLMA_20781, fmo1_KLMA_30019, fmo1_KLMA_40153, ALD2_KLMA_20673, ALD4_KLMA_50012, ALD5_KLMA_40404, ALD6_KLMA_10742, aldA_KLMA_20672